A KEGG organism pathway
Organism: Grimontia kaedaensis (Prokaryotes > Bacteria > other Gammaproteobacteria > Grimontia)
The steps and any description are KEGG's general ones. This genome's genes are matched to them by orthology.

Reactions
* Demethylphosphinothricin => N-Acetyldemethylphosphinothricin. Demethylphosphinothricin + Acetyl-CoA <=> N-Acetyldemethylphosphinothricin + CoA (R08871, EC 2.3.1.183). Catalysed by phosphinothricin acetyltransferase: K6Q96_09885.
* L-Phosphinothricin => N-Acetylphosphinothricin. Acetyl-CoA + L-Phosphinothricin <=> CoA + N-Acetylphosphinothricin (R08938, EC 2.3.1.183). Catalysed by phosphinothricin acetyltransferase: K6Q96_09885.
* Methylphosphonate => alpha-D-Ribose 1-methylphosphonate 5-triphosphate. ATP + Methylphosphonate <=> alpha-D-Ribose 1-methylphosphonate 5-triphosphate + Adenine (R10185, EC 2.7.8.37). Catalysed by alpha-D-ribose 1-methylphosphonate 5-triphosphate synthase subunit PhnL: phnL (K6Q96_21430); alpha-D-ribose 1-methylphosphonate 5-triphosphate synthase subunit PhnI: K6Q96_21445; alpha-D-ribose 1-methylphosphonate 5-triphosphate synthase subunit PhnH: phnH (K6Q96_21450); alpha-D-ribose 1-methylphosphonate 5-triphosphate synthase subunit PhnG: phnG (K6Q96_21455).
* alpha-D-Ribose 1-methylphosphonate 5-triphosphate => alpha-D-Ribose 1-methylphosphonate 5-phosphate. alpha-D-Ribose 1-methylphosphonate 5-triphosphate + H2O <=> alpha-D-Ribose 1-methylphosphonate 5-phosphate + Diphosphate (R10186, EC 3.6.1.63). Catalysed by alpha-D-ribose 1-methylphosphonate 5-triphosphate diphosphatase: phnM (K6Q96_21425).
* alpha-D-Ribose 1-methylphosphonate 5-phosphate => Methane + alpha-D-Ribose 1,2-cyclic phosphate 5-phosphate. alpha-D-Ribose 1-methylphosphonate 5-phosphate + S-Adenosyl-L-methionine + Reduced acceptor <=> alpha-D-Ribose 1,2-cyclic phosphate 5-phosphate + Methane + L-Methionine + 5'-Deoxyadenosine + Acceptor (R10204, EC 4.7.1.1). Catalysed by alpha-D-ribose 1-methylphosphonate 5-phosphate C-P lyase: K6Q96_21440.
* alpha-D-Ribose 1,2-cyclic phosphate 5-phosphate => D-Ribose 1,5-bisphosphate. alpha-D-Ribose 1,2-cyclic phosphate 5-phosphate + H2O <=> D-Ribose 1,5-bisphosphate (R10205, EC 3.1.4.55). Catalysed by phosphoribosyl 1,2-cyclic phosphate phosphodiesterase: phnP (K6Q96_21410).

This pathway is Phosphonate and phosphinate metabolism - Grimontia kaedaensis.
KEGG pathway gkd00440
Class: Metabolism > Metabolism of other amino acids
